AGORA2 Paeniclostridium sordellii R29426: Propanoate metabolism
Organism: Paeniclostridium sordellii R29426
9 reactions and 5 genes.
Reactions are grouped by the subsystem they have in other AGORA2 strains.

- Succinyl-CoA ⇌ (R)-methylmalonyl-CoA(5-) in the cytoplasm. Methylmalonyl-CoA mutase (EC 5.4.99.2), encoded by Paeniclostridium_sordellii_R29426__.RAST.CDS.994.
- (R)-methylmalonyl-CoA(5-) ⇌ (S)-methylmalonyl-CoA(5-) in the cytoplasm. methylmalonyl-CoA epimerase (EC 5.1.99.1), encoded by Paeniclostridium_sordellii_R29426__.RAST.CDS.991.
- 2-Oxobutanoate + CoA → Formate + Propanoyl-CoA in the cytoplasm. 2-Oxobutanoate formate lyase (EC 2.3.1.54), encoded by Paeniclostridium_sordellii_R29426__.RAST.CDS.3559 or Paeniclostridium_sordellii_R29426__.RAST.CDS.3039.
- H2O + Oxaloacetate + Propanoyl-CoA → 2-methylcitrate(3-) + CoA + H+ in the cytoplasm. 2-Methylcitrate Synthase (EC 2.3.3.5), no gene assigned.
- 2-methylcitrate(3-) → (Z)-but-2-ene-1,2,3-tricarboxylate + H2O in the cytoplasm. 2-methylcitrate dehydratase (EC 4.2.1.79), no gene assigned.
- (Z)-but-2-ene-1,2,3-tricarboxylate + H2O ⇌ (2S,3R)-3-hydroxybutane-1,2,3-tricarboxylate in the cytoplasm. 2-Methylisocitrate Dehydratase (EC 4.2.1.99), no gene assigned.
- (2S,3R)-3-hydroxybutane-1,2,3-tricarboxylate ⇌ Pyruvate + Succinate in the cytoplasm. methylisocitrate lyase (EC 4.1.3.30), no gene assigned.
- phosphate + Propanoyl-CoA → CoA + Propanoyl phosphate in the cytoplasm. Phosphate acetyltransferase (EC 2.3.1.8), no gene assigned.
- ADP + Propanoyl phosphate ⇌ ATP + Propionate in the cytoplasm. Propionate kinase (EC 2.7.2.1), encoded by Paeniclostridium_sordellii_R29426__.RAST.CDS.2600.